Glycerophospholipid metabolism in Amedibacillus dolichus

Class: Membrane lipid metabolism. Proteins placed by automatic annotation (unreviewed entries).

Member: glycerol-3-phosphate dehydrogenase [NAD(P)(+)] (EC 1.1.1.94); glycerol-3-phosphate dehydrogenase (NAD(+)) (EC 1.1.1.8). Genes: gpsA (DWZ83_05910, A0A415PE04)
  sn-glycerol 3-phosphate + NAD(+) = dihydroxyacetone phosphate + NADH + H(+) [RHEA:11092]
  sn-glycerol 3-phosphate + NADP(+) = dihydroxyacetone phosphate + NADPH + H(+) [RHEA:11096]
